Tyrosine, Tryptophan, and Phenylalanine Metabolism in Eudoraea adriatica DSM 19308
Subsystem of EMBL GEMs Eudoraea adriatica DSM 19308, a genome-scale metabolic model of Eudoraea adriatica DSM 19308. It holds 19 reactions and 22 genes.
The model file names no subsystems; reactions are grouped by the subsystem or pathway that their identifiers have in BiGG, VMH, KEGG or MetaCyc, so a group may be only a fragment of its pathway.

1. 3-deoxy-D-arabino-heptulosonate 7-phosphate synthetase, EC 2.5.1.54
   D-Erythrose 4-phosphate + H2O + Phosphoenolpyruvate -> 2-Dehydro-3-deoxy-D-arabino-heptonate 7-phosphate + Phosphate  (cytosol)
   Genes: WP_019671076.1

2. 3-dehydroquinate synthase, EC 4.2.3.4
   2-Dehydro-3-deoxy-D-arabino-heptonate 7-phosphate -> 3-Dehydroquinate + Phosphate  (cytosol)
   Genes: WP_019669611.1 or WP_019670060.1 or WP_019670311.1

3. 3-dehydroquinate dehydratase, irreversible, EC 4.2.1.10
   3-Dehydroquinate -> 3-Dehydroshikimate + H2O  (cytosol)
   Genes: WP_019670094.1

4. Shikimate dehydrogenase, EC 1.1.1.282
   3-Dehydroshikimate + H+ + Nicotinamide adenine dinucleotide phosphate - reduced <-> Nicotinamide adenine dinucleotide phosphate + Shikimate  (cytosol)
   Genes: WP_019668520.1

5. Shikimate kinase, EC 2.7.1.71
   ATP + Shikimate -> ADP + H+ + Shikimate 5-phosphate  (cytosol)
   Genes: WP_019670311.1

6. 3-phosphoshikimate 1-carboxyvinyltransferase, EC 2.5.1.19
   Phosphoenolpyruvate + Shikimate 5-phosphate <-> 5-O-(1-Carboxyvinyl)-3-phosphoshikimate + Phosphate  (cytosol)
   Genes: WP_019671070.1

7. Chorismate synthase, EC 4.2.3.5
   5-O-(1-Carboxyvinyl)-3-phosphoshikimate -> Chorismate + Phosphate  (cytosol)
   Genes: WP_019669676.1

8. Anthranilate synthase, EC 4.1.3.27
   Chorismate + L-Glutamine -> Anthranilate + L-Glutamate + H+ + Pyruvate  (cytosol)
   Genes: WP_019671378.1 or WP_019671380.1 or (WP_019671379.1 and WP_019671380.1)

9. Anthranilate phosphoribosyltransferase, EC 2.4.2.18
   Anthranilate + 5-Phospho-alpha-D-ribose 1-diphosphate -> Diphosphate + N-(5-Phospho-D-ribosyl)anthranilate  (cytosol)
   Genes: WP_019671378.1 or WP_019671380.1

10. Phosphoribosylanthranilate isomerase (irreversible), EC 5.3.1.24
   N-(5-Phospho-D-ribosyl)anthranilate -> 1-(2-Carboxyphenylamino)-1-deoxy-D-ribulose 5-phosphate  (cytosol)
   Genes: WP_019671376.1

11. Indole-3-glycerol-phosphate synthase, EC 4.1.1.48
   1-(2-Carboxyphenylamino)-1-deoxy-D-ribulose 5-phosphate + H+ -> C'-(3-Indolyl)-glycerol 3-phosphate + CO2 + H2O  (cytosol)
   Genes: WP_019671377.1

12. Tryptophan synthase (indoleglycerol phosphate), EC 4.2.1.20
   C'-(3-Indolyl)-glycerol 3-phosphate + L-Serine -> Glyceraldehyde 3-phosphate + H2O + L-Tryptophan  (cytosol)
   Genes: WP_019671374.1 or (WP_019671374.1 and WP_019671375.1)

13. Tryptophan synthase (indoleglycerol phosphate), EC 4.2.1.20
   C'-(3-Indolyl)-glycerol 3-phosphate -> Glyceraldehyde 3-phosphate + Indole  (cytosol)
   Genes: WP_019671374.1

14. Tryptophan synthase (indole), EC 4.2.1.20
   Indole + L-Serine -> H2O + L-Tryptophan  (cytosol)
   Genes: WP_019671375.1

15. Phenylalanine transaminase, EC 2.6.1.9
   2-Oxoglutarate + L-Phenylalanine <-> L-Glutamate + Phenylpyruvate  (cytosol)
   Genes: WP_019669625.1 or WP_019670955.1 or WP_019671078.1 or WP_019671342.1 or WP_026348612.1

16. Tyrosine transaminase, EC 2.6.1.1, 2.6.1.5, 2.6.1.57
   2-Oxoglutarate + L-Tyrosine <-> 3-(4-Hydroxyphenyl)pyruvate + L-Glutamate  (cytosol)
   Genes: WP_019669625.1 or WP_019670955.1 or WP_019671078.1 or WP_019671342.1 or WP_026348612.1

17. Chorismate mutase, EC 5.4.99.5
   Chorismate -> Prephenate  (cytosol)
   Genes: WP_019671076.1 or WP_019671079.1

18. Prephenate dehydrogenase, EC 1.3.1.12
   Nicotinamide adenine dinucleotide + Prephenate -> 3-(4-Hydroxyphenyl)pyruvate + CO2 + Nicotinamide adenine dinucleotide - reduced  (cytosol)
   Genes: WP_019671077.1

19. Prephenate dehydratase, EC 4.2.1.91
   H+ + Prephenate -> CO2 + H2O + Phenylpyruvate  (cytosol)
   Genes: WP_019671079.1

Genes: WP_019671378.1, WP_019671380.1, WP_019671379.1, WP_019671076.1, WP_019671079.1, WP_019669676.1, WP_019669611.1, WP_019670060.1, WP_019670311.1, WP_019670094.1, WP_019671377.1, WP_019669625.1, WP_019670955.1, WP_019671078.1, WP_019671342.1, WP_026348612.1, WP_019671077.1, WP_019671376.1, WP_019671070.1, WP_019668520.1, WP_019671374.1, WP_019671375.1